A KEGG organism pathway
Organism: Methylophilus medardicus (Prokaryotes > Bacteria > Betaproteobacteria > Methylophilus)
Genes are placed on KEGG's reference pathway by orthology. The organism may not use every step.
Only part of this genome's gene assignments is listed here.

[Reaction sequence 1]
1. Pyruvate + Thiamin diphosphate => 2-(alpha-Hydroxyethyl)thiamine diphosphate. Pyruvate + Thiamin diphosphate <=> 2-(alpha-Hydroxyethyl)thiamine diphosphate + CO2 (R00014, EC 1.2.4.1). Catalysed by pyruvate dehydrogenase E1 component: aceE (FIU01_08040).
2. 2-(alpha-Hydroxyethyl)thiamine diphosphate + Enzyme N6-(lipoyl)lysine <=> [Dihydrolipoyllysine-residue acetyltransferase] S-acetyldihydrolipoyllysine + Thiamin diphosphate (R03270, EC 1.2.4.1). Catalysed by pyruvate dehydrogenase E1 component: aceE.
3. [Dihydrolipoyllysine-residue acetyltransferase] S-acetyldihydrolipoyllysine <=> Acetyl-CoA + Enzyme N6-(dihydrolipoyl)lysine. Acetyl-CoA + Enzyme N6-(dihydrolipoyl)lysine <=> CoA + [Dihydrolipoyllysine-residue acetyltransferase] S-acetyldihydrolipoyllysine (R02569, EC 2.3.1.12). Catalysed by pyruvate dehydrogenase E2 component (dihydrolipoyllysine-residue acetyltransferase): aceF (FIU01_08045).
- Alternative to steps 1-3: Pyruvate => Acetyl-CoA. Pyruvate + CoA + NAD+ <=> Acetyl-CoA + CO2 + NADH + H+ (R00209, EC 1.2.1.104). Catalysed by pyruvate dehydrogenase E1 component: aceE; dihydrolipoyl dehydrogenase: lpdA (FIU01_08075); pyruvate dehydrogenase E2 component (dihydrolipoyllysine-residue acetyltransferase): aceF.
4. Enzyme N6-(dihydrolipoyl)lysine <=> Enzyme N6-(lipoyl)lysine. Enzyme N6-(dihydrolipoyl)lysine + NAD+ <=> Enzyme N6-(lipoyl)lysine + NADH + H+ (R07618, EC 1.8.1.4). Catalysed by dihydrolipoyl dehydrogenase: lpdA.

[Further reactions]
- Acetate <=> Acetyl adenylate. ATP + Acetate <=> Diphosphate + Acetyl adenylate (R00316, EC 6.2.1.1). Catalysed by acetyl-CoA synthetase: acs (FIU01_04480).
- Acetyl adenylate <=> Acetyl-CoA. Acetyl adenylate + CoA <=> AMP + Acetyl-CoA (R00236, EC 6.2.1.1). Catalysed by acetyl-CoA synthetase: acs.
- Pyruvate => Oxaloacetate. ATP + Pyruvate + HCO3- <=> ADP + Orthophosphate + Oxaloacetate (R00344, EC 6.4.1.1). Catalysed by pyruvate carboxylase subunit B: oadA (FIU01_05740).
- Acetyl-CoA => Malonyl-CoA. ATP + Acetyl-CoA + HCO3- <=> ADP + Orthophosphate + Malonyl-CoA (R00742, EC 6.4.1.2). Catalysed by acetyl-CoA carboxylase, biotin carboxylase subunit: accC (FIU01_11965); acetyl-CoA carboxylase carboxyl transferase subunit alpha: FIU01_05805; acetyl-CoA carboxylase carboxyl transferase subunit beta: FIU01_06690.
- Acetyl-CoA => alpha-Isopropylmalate. alpha-Isopropylmalate + CoA <=> Acetyl-CoA + 3-Methyl-2-oxobutanoic acid + H2O (R01213, EC 2.3.3.13). Catalysed by 2-isopropylmalate synthase: FIU01_06765.
- (S)-Malate <=> Fumarate. (S)-Malate <=> Fumarate + H2O (R01082, EC 4.2.1.2). Catalysed by fumarate hydratase, class I: FIU01_07415.
- (S)-Malate <=> Oxaloacetate. (S)-Malate + FAD <=> Oxaloacetate + FADH2 (R01257, EC 1.1.5.4). Catalysed by malate dehydrogenase (quinone): mqo (FIU01_06790).
- Ethanol <=> Acetaldehyde. Ethanol + NADP+ <=> Acetaldehyde + NADPH + H+ (R00746, EC 1.1.1.2). Catalysed by alcohol dehydrogenase (NADP+): FIU01_09875.
- (R)-S-Lactoylglutathione => (R)-Lactate. (R)-S-Lactoylglutathione + H2O <=> Glutathione + (R)-Lactate (R01736, EC 3.1.2.6). Catalysed by hydroxyacylglutathione hydrolase: gloB (FIU01_06020).
- (R)-S-Lactoylglutathione <=> Methylglyoxal. (R)-S-Lactoylglutathione <=> Glutathione + Methylglyoxal (R02530, EC 4.4.1.5). Catalysed by lactoylglutathione lyase: gloA (FIU01_03420).

This pathway is Pyruvate metabolism - Methylophilus medardicus.
KEGG pathway mmec00620
Class: Metabolism > Carbohydrate metabolism

[Modules complete in this genome]
- Pyruvate oxidation, pyruvate => acetyl-CoA (M00307)
